# RNA degradation - Saccharolobus solfataricus P2
KEGG pathway sso03018
Organism: Saccharolobus solfataricus P2 (Prokaryotes > Archaea > Thermoproteota > Saccharolobus)
Genes are placed on KEGG's reference pathway by orthology. The organism may not use every step.
Class: Genetic Information Processing > Folding, sorting and degradation

The correct processing, quality control and turnover of cellular RNA molecules are critical to many aspects in the expression of genetic information. In eukaryotes, two major pathways of mRNA decay exist and both pathways are initiated by poly(A) shortening of the mRNA. In the 5' to 3' pathway, this is followed by decapping which then permits the 5' to 3' exonucleolytic degradation of transcripts. In the 3' to 5' pathway, the exosome, a large multisubunit complex, plays a key role. The exosome exists in archaeal cells, too. In bacteria, endoribonuclease E, a key enzyme involved in RNA decay and processing, organizes a protein complex called degradosome. RNase E or R interacts with the phosphate-dependent exoribonuclease polynucleotide phosphorylase, DEAD-box helicases, and additional factors in the RNA-degrading complex.

Genes
SSO0292: Conserved hypothetical protein [K07573]
SSO0736: Conserved hypothetical protein [K03679]
SSO0732: Conserved hypothetical protein [K12589]
rph (SSO0735): Ribonuclease PH (rph) [K11600]
SSO0913: Enolase [K01689; EC 4.2.1.11]
thsB (SSO0282): Thermosome beta subunit(thermophilic factor 55) (ring complex beta subunit)(chaperonin beta subunit) (thsB) [K04077; EC 5.6.1.7]
thsA (SSO0862): Thermosome alpha subunit (thermophilic factor 55) (ring complex alpha subunit)(chaperonin alpha subunit) (thsA) [K04077; EC 5.6.1.7]
thsC (SSO3000): Thermosome gamma subunit (thermophilic factor 55) (ring complex gamma subunit)(chaperonin gamma subunit) (thsC) [K04077; EC 5.6.1.7]
